Organism: Alkalidesulfovibrio alkalitolerans DSM 16529. Proteins placed by automatic annotation (unreviewed entries).

Other members. Genes: dsat_1868 (S7UP64)

Pathway: phosphatidylglycerol biosynthesis (phospholipid metabolism) in Alkalidesulfovibrio alkalitolerans DSM 16529.
